FMN biosynthesis in Streptococcus varani

Class: Cofactor biosynthesis. Proteins placed by automatic annotation (unreviewed entries).

Sub-pathway: FMN from riboflavin (ATP route)
Step 1 of 1: riboflavin kinase (EC 2.7.1.26); FAD synthase (EC 2.7.7.2). Genes: BN1356_01814 (A0A0E4CT96)
  riboflavin + ATP = FMN + ADP + H(+) [RHEA:14357]
  FMN + ATP + H(+) = FAD + diphosphate [RHEA:17237]
